MapMan bin: Protein biosynthesis > ribosome biogenesis > small ribosomal subunit (SSU) > SSU processome > pre-40S ribosomal subunit nuclear assembly > UtpC module > assembly factor (UTP22)
Species: Amborella trichopoda
Database: MapMan bin assignment (PLAZA 5.0)
Identifier: 17.1.3.2.1.4.1
Parent bin: Protein biosynthesis > ribosome biogenesis > small ribosomal subunit (SSU) > SSU processome > pre-40S ribosomal subunit nuclear assembly > UtpC module

Genes assigned to this bin (1):
- ATR0665G204
